Acetyl-CoA biosynthesis in Candidatus Palibaumannia cicadellinicola

Class: Metabolic intermediate biosynthesis. Proteins placed by automatic annotation (unreviewed entries).

Sub-pathway: acetyl-CoA from acetate
Step 1 of 2: acetate kinase (EC 2.7.2.1). Genes: ackA (AB162_330, A0A0K2BL47)
  acetate + ATP = acetyl phosphate + ADP [RHEA:11352]
Step 2 of 2: phosphate acetyltransferase (EC 2.3.1.8). Genes: pta (AB162_331, A0A0K2BKR5)
  acetyl-CoA + phosphate = acetyl phosphate + CoA [RHEA:19521]
